Dimethylallyl diphosphate biosynthesis in Sulfuricurvum kujiense DSM 16994

Class: Isoprenoid biosynthesis. Proteins placed by automatic annotation (unreviewed entries).

Sub-pathway: dimethylallyl diphosphate from (2E)-4-hydroxy-3-methylbutenyl diphosphate
Step 1 of 1: 4-hydroxy-3-methylbut-2-enyl diphosphate reductase (EC 1.17.7.4). Genes: ispH (Sulku_0883, E4U299)
  dimethylallyl diphosphate + 2 oxidized [2Fe-2S]-[ferredoxin] + H2O = (2E)-4-hydroxy-3-methylbut-2-enyl diphosphate + 2 reduced [2Fe-2S]-[ferredoxin] + 2 H(+) [RHEA:24825]
  isopentenyl diphosphate + 2 oxidized [2Fe-2S]-[ferredoxin] + H2O = (2E)-4-hydroxy-3-methylbut-2-enyl diphosphate + 2 reduced [2Fe-2S]-[ferredoxin] + 2 H(+) [RHEA:24488]
